A KEGG organism pathway
Organism: Anaeromicropila herbilytica (Prokaryotes > Bacteria > Clostridia > Anaeromicropila)
Projected from a reference pathway through KEGG orthologs, so not all of it need apply to this organism.

[Reactions]
* L-Tyrosine => L-Tyrosyl-tRNA(Tyr). ATP + L-Tyrosine + tRNA(Tyr) <=> AMP + Diphosphate + L-Tyrosyl-tRNA(Tyr) (R02918, EC 6.1.1.1). Catalysed by tyrosyl-tRNA synthetase: bsdtb5_18990, tyrS (bsdtb5_19830).
* L-Alanine => L-Alanyl-tRNA. ATP + L-Alanine + tRNA(Ala) <=> AMP + Diphosphate + L-Alanyl-tRNA (R03038, EC 6.1.1.7). Catalysed by alanyl-tRNA synthetase: alaS_1 (bsdtb5_18640), alaS_2 (bsdtb5_20340).
* L-Arginine => L-Arginyl-tRNA(Arg). ATP + L-Arginine + tRNA(Arg) <=> AMP + Diphosphate + L-Arginyl-tRNA(Arg) (R03646, EC 6.1.1.19). Catalysed by arginyl-tRNA synthetase: argS (bsdtb5_16490).
* L-Aspartate => L-Aspartyl-tRNA(Asn). ATP + L-Aspartate + tRNA(Asn) <=> AMP + Diphosphate + L-Aspartyl-tRNA(Asn) (R03647, EC 6.1.1.23). Catalysed by nondiscriminating aspartyl-tRNA synthetase: aspC_1 (bsdtb5_12880), aspC_2 (bsdtb5_19410).
* L-Asparagine => L-Asparaginyl-tRNA(Asn). ATP + L-Asparagine + tRNA(Asn) <=> AMP + Diphosphate + L-Asparaginyl-tRNA(Asn) (R03648, EC 6.1.1.22). Catalysed by asparaginyl-tRNA synthetase: bsdtb5_02460.
* L-Asparaginyl-tRNA(Asn) => L-Aspartyl-tRNA(Asn). L-Asparaginyl-tRNA(Asn) + L-Glutamate + Orthophosphate + ADP <=> L-Aspartyl-tRNA(Asn) + L-Glutamine + ATP + H2O (R04212, EC 6.3.5.6). Catalysed by aspartyl-tRNA(Asn)/glutamyl-tRNA(Gln) amidotransferase subunit A: gatA (bsdtb5_12900); aspartyl-tRNA(Asn)/glutamyl-tRNA(Gln) amidotransferase subunit B: gatB (bsdtb5_12910); aspartyl-tRNA(Asn)/glutamyl-tRNA(Gln) amidotransferase subunit C: gatC (bsdtb5_12890).
* L-Cysteine => L-Cysteinyl-tRNA(Cys). ATP + L-Cysteine + tRNA(Cys) <=> AMP + Diphosphate + L-Cysteinyl-tRNA(Cys) (R03650, EC 6.1.1.16). Catalysed by cysteinyl-tRNA synthetase: cysS (bsdtb5_37170).
* L-Glutamine => Glutaminyl-tRNA. ATP + L-Glutamine + tRNA(Gln) <=> AMP + Diphosphate + Glutaminyl-tRNA (R03652, EC 6.1.1.18). Catalysed by glutaminyl-tRNA synthetase: bsdtb5_36350.
* Glutaminyl-tRNA => L-Glutamyl-tRNA(Gln). Glutaminyl-tRNA + L-Glutamate + Orthophosphate + ADP <=> L-Glutamyl-tRNA(Gln) + L-Glutamine + ATP + H2O (R03905, EC 6.3.5.7). Catalysed by aspartyl-tRNA(Asn)/glutamyl-tRNA(Gln) amidotransferase subunit A: gatA; aspartyl-tRNA(Asn)/glutamyl-tRNA(Gln) amidotransferase subunit B: gatB; aspartyl-tRNA(Asn)/glutamyl-tRNA(Gln) amidotransferase subunit C: gatC.
* Glycine => Glycyl-tRNA(Gly). ATP + Glycine + tRNA(Gly) <=> AMP + Diphosphate + Glycyl-tRNA(Gly) (R03654, EC 6.1.1.14). Catalysed by glycyl-tRNA synthetase: glyQS (bsdtb5_36040).
* L-Histidine => L-Histidyl-tRNA(His). ATP + L-Histidine + tRNA(His) <=> AMP + Diphosphate + L-Histidyl-tRNA(His) (R03655, EC 6.1.1.21). Catalysed by histidyl-tRNA synthetase: hisS_1 (bsdtb5_12230), hisS_2 (bsdtb5_23670).
* L-Isoleucine => L-Isoleucyl-tRNA(Ile). ATP + L-Isoleucine + tRNA(Ile) <=> AMP + Diphosphate + L-Isoleucyl-tRNA(Ile) (R03656, EC 6.1.1.5). Catalysed by isoleucyl-tRNA synthetase: ileS (bsdtb5_01200).
* L-Leucine => L-Leucyl-tRNA. ATP + L-Leucine + tRNA(Leu) <=> AMP + Diphosphate + L-Leucyl-tRNA (R03657, EC 6.1.1.4). Catalysed by leucyl-tRNA synthetase: leuS (bsdtb5_32920).
* L-Lysine => L-Lysyl-tRNA. ATP + L-Lysine + tRNA(Lys) <=> AMP + Diphosphate + L-Lysyl-tRNA (R03658, EC 6.1.1.6). Catalysed by lysyl-tRNA synthetase, class II: lysS (bsdtb5_10460).
* L-Methionine => L-Methionyl-tRNA. ATP + L-Methionine + tRNA(Met) <=> AMP + Diphosphate + L-Methionyl-tRNA (R03659, EC 6.1.1.10). Catalysed by methionyl-tRNA synthetase: metG (bsdtb5_00360), metG1 (bsdtb5_19700).
* L-Methionyl-tRNA + 10-Formyltetrahydrofolate <=> Tetrahydrofolate + N-Formylmethionyl-tRNA (R03940, EC 2.1.2.9). Catalysed by methionyl-tRNA formyltransferase: fmt (bsdtb5_28670).
* L-Phenylalanine => L-Phenylalanyl-tRNA(Phe). ATP + L-Phenylalanine + tRNA(Phe) <=> AMP + Diphosphate + L-Phenylalanyl-tRNA(Phe) (R03660, EC 6.1.1.20). Catalysed by phenylalanyl-tRNA synthetase alpha chain: pheS (bsdtb5_11230); phenylalanyl-tRNA synthetase beta chain: pheT (bsdtb5_11240).
* L-Proline => L-Prolyl-tRNA(Pro). ATP + L-Proline + tRNA(Pro) <=> AMP + Diphosphate + L-Prolyl-tRNA(Pro) (R03661, EC 6.1.1.15). Catalysed by prolyl-tRNA synthetase: proS (bsdtb5_00630).
* L-Serine => L-Seryl-tRNA(Ser). ATP + L-Serine + tRNA(Ser) <=> AMP + Diphosphate + L-Seryl-tRNA(Ser) (R03662, EC 6.1.1.11). Catalysed by seryl-tRNA synthetase: serS (bsdtb5_18890).
* L-Threonine => L-Threonyl-tRNA(Thr). ATP + L-Threonine + tRNA(Thr) <=> AMP + Diphosphate + L-Threonyl-tRNA(Thr) (R03663, EC 6.1.1.3). Catalysed by threonyl-tRNA synthetase: thrS_1 (bsdtb5_19120), thrS_2 (bsdtb5_37870).
* L-Tryptophan => L-Tryptophanyl-tRNA(Trp). ATP + L-Tryptophan + tRNA(Trp) <=> AMP + Diphosphate + L-Tryptophanyl-tRNA(Trp) (R03664, EC 6.1.1.2). Catalysed by tryptophanyl-tRNA synthetase: bsdtb5_04130, trpS (bsdtb5_32860).
* L-Valine => L-Valyl-tRNA(Val). ATP + L-Valine + tRNA(Val) <=> AMP + Diphosphate + L-Valyl-tRNA(Val) (R03665, EC 6.1.1.9). Catalysed by valyl-tRNA synthetase: valS (bsdtb5_13180).
* L-Aspartate => L-Aspartyl-tRNA(Asp). tRNA(Asp) + L-Aspartate + ATP <=> L-Aspartyl-tRNA(Asp) + Diphosphate + AMP (R05577, EC 6.1.1.12, 6.1.1.23). Catalysed by aspartyl-tRNA synthetase: aspS (bsdtb5_12240); nondiscriminating aspartyl-tRNA synthetase: aspC_1, aspC_2.
* L-Glutamate => L-Glutamyl-tRNA(Glu). tRNA(Glu) + L-Glutamate + ATP <=> L-Glutamyl-tRNA(Glu) + Diphosphate + AMP (R05578, EC 6.1.1.17). Catalysed by glutamyl-tRNA synthetase: gltX (bsdtb5_10110).
* L-Serine => L-Seryl-tRNA(Sec). ATP + L-Serine + tRNA(Sec) <=> AMP + Diphosphate + L-Seryl-tRNA(Sec) (R08218, EC 6.1.1.11). Catalysed by seryl-tRNA synthetase: serS.

[Other genes on the map]
* bsdtb5_t00210: tRNA-Ala [K14218]
* bsdtb5_t00390: tRNA-Ala [K14218]
* bsdtb5_t00420: tRNA-Ala [K14218]
* bsdtb5_t00670: tRNA-Ala [K14218]
* bsdtb5_t00290: tRNA-Arg [K14219]
* bsdtb5_t00320: tRNA-Arg [K14219]
* bsdtb5_t00470: tRNA-Arg [K14219]
* bsdtb5_t00580: tRNA-Arg [K14219]
* bsdtb5_t00710: tRNA-Arg [K14219]
* bsdtb5_t00090: tRNA-Asn [K14220]
* bsdtb5_t00220: tRNA-Asn [K14220]
* bsdtb5_t00530: tRNA-Asn [K14220]
* bsdtb5_t00020: tRNA-Asp [K14221]
* bsdtb5_t00260: tRNA-Asp [K14221]
* bsdtb5_t00640: tRNA-Asp [K14221]
* bsdtb5_t00110: tRNA-Cys [K14222]
* bsdtb5_t00340: tRNA-Gln [K14223]
* bsdtb5_t00370: tRNA-Gln [K14223]
* bsdtb5_t00560: tRNA-Gln [K14223]
* bsdtb5_t00100: tRNA-Glu [K14224]
* bsdtb5_t00230: tRNA-Glu [K14224]
* bsdtb5_t00460: tRNA-Glu [K14224]
* bsdtb5_t00660: tRNA-Glu [K14224]
* bsdtb5_t00160: tRNA-Gly [K14225]
* bsdtb5_t00170: tRNA-Gly [K14225]
* bsdtb5_t00310: tRNA-Gly [K14225]
* bsdtb5_t00590: tRNA-Gly [K14225]
* bsdtb5_t00600: tRNA-Gly [K14225]
* bsdtb5_t00330: tRNA-His [K14226]
* bsdtb5_t00570: tRNA-His [K14226]
* bsdtb5_t00200: tRNA-Ile [K14227]
* bsdtb5_t00380: tRNA-Ile [K14227]
* bsdtb5_t00680: tRNA-Ile [K14227]
* bsdtb5_t00140: tRNA-Leu [K14228]
* bsdtb5_t00280: tRNA-Leu [K14228]
* bsdtb5_t00360: tRNA-Leu [K14228]
* bsdtb5_t00430: tRNA-Leu [K14228]
* bsdtb5_t00450: tRNA-Leu [K14228]
* bsdtb5_t00520: tRNA-Leu [K14228]
* bsdtb5_t00540: tRNA-Leu [K14228]
* bsdtb5_t00620: tRNA-Leu [K14228]
* bsdtb5_t00080: tRNA-Lys [K14229]
* bsdtb5_t00350: tRNA-Lys [K14229]
* bsdtb5_t00550: tRNA-Lys [K14229]
* bsdtb5_t00700: tRNA-Lys [K14229]
* bsdtb5_t00060: tRNA-Met [K14230]
* bsdtb5_t00120: tRNA-Met [K14230]
* bsdtb5_t00250: tRNA-Met [K14230]
* bsdtb5_t00440: tRNA-Met [K14230]
* bsdtb5_t00500: tRNA-Met [K14230]
* bsdtb5_t00070: tRNA-Phe [K14231]
* bsdtb5_t00150: tRNA-Phe [K14231]
* bsdtb5_t00300: tRNA-Pro [K14232]
* bsdtb5_t00610: tRNA-Pro [K14232]
* bsdtb5_t00010: tRNA-Ser [K14233]
* bsdtb5_t00180: tRNA-Ser [K14233]
* bsdtb5_t00190: tRNA-Ser [K14233]
* bsdtb5_t00480: tRNA-Ser [K14233]
* bsdtb5_t00690: tRNA-Ser [K14233]
* bsdtb5_t00040: tRNA-Thr [K14234]
* bsdtb5_t00240: tRNA-Thr [K14234]
* bsdtb5_t00410: tRNA-Thr [K14234]
* bsdtb5_t00490: tRNA-Thr [K14234]
* bsdtb5_t00650: tRNA-Thr [K14234]
* bsdtb5_t00400: tRNA-Trp [K14235]
* bsdtb5_t00050: tRNA-Tyr [K14236]
* bsdtb5_t00130: tRNA-Tyr [K14236]
* bsdtb5_t00030: tRNA-Val [K14237]
* bsdtb5_t00270: tRNA-Val [K14237]
* bsdtb5_t00510: tRNA-Val [K14237]
* bsdtb5_t00630: tRNA-Val [K14237]

Name of this pathway: Aminoacyl-tRNA biosynthesis - Anaeromicropila herbilytica
KEGG pathway ahb00970
Class: Genetic Information Processing > Translation
